A KEGG organism pathway
Organism: Sodalis glossinidius (Prokaryotes > Bacteria > Enterobacteria > Sodalis)
Derived from the reference map by orthology, which does not show that the pathway is active here.

Reactions
1D-myo-Inositol 3-phosphate => myo-Inositol. 1D-myo-Inositol 3-phosphate + H2O <=> myo-Inositol + Orthophosphate (R01187, EC 3.1.3.25). Catalysed by myo-inositol-1(or 4)-monophosphatase: SG1772.
Inositol 1-phosphate => myo-Inositol. Inositol 1-phosphate + H2O <=> myo-Inositol + Orthophosphate (R01185, EC 3.1.3.25). Catalysed by myo-inositol-1(or 4)-monophosphatase: SG1772.
Glycerone phosphate => D-Glyceraldehyde 3-phosphate. D-Glyceraldehyde 3-phosphate <=> Glycerone phosphate (R01015, EC 5.3.1.1). Catalysed by triosephosphate isomerase (TIM): SG2176.
myo-Inositol 4-phosphate => myo-Inositol. myo-Inositol 4-phosphate + H2O <=> myo-Inositol + Orthophosphate (R01186, EC 3.1.3.25). Catalysed by myo-inositol-1(or 4)-monophosphatase: SG1772.

Name of this pathway: Inositol phosphate metabolism - Sodalis glossinidius
KEGG pathway sgl00562
Class: Metabolism > Carbohydrate metabolism
